Organism: Calidifontibacter indicus. Proteins placed by automatic annotation (unreviewed entries).

Sub-pathway: UDP-alpha-D-glucuronate from UDP-alpha-D-glucose
Step 1 of 1: UDP-glucose 6-dehydrogenase (EC 1.1.1.22). Genes: DFJ65_1455 (A0A3D9UMB1)
  UDP-alpha-D-glucose + 2 NAD(+) + H2O = UDP-alpha-D-glucuronate + 2 NADH + 3 H(+) [RHEA:23596]

Pathway: UDP-alpha-D-glucuronate biosynthesis (nucleotide-sugar biosynthesis) in Calidifontibacter indicus.
